Glycerol degradation via glycerol kinase pathway in Rhodococcus gordoniae

Class: Polyol metabolism. Proteins placed by automatic annotation (unreviewed entries).

Sub-pathway: sn-glycerol 3-phosphate from glycerol
Step 1 of 1: glycerol kinase (EC 2.7.1.30). Genes: glpK (NCTC13296_01678, A0A379LZ97)
  glycerol + ATP = sn-glycerol 3-phosphate + ADP + H(+) [RHEA:21644]
